L-cysteine biosynthesis in Maribacter caenipelagi

Class: Amino-acid biosynthesis. Proteins placed by automatic annotation (unreviewed entries).

Sub-pathway: L-cysteine from L-serine
Step 2 of 2: cysteine synthase (EC 2.5.1.47). Genes: DFQ03_1648 (A0A4R7D5P2)
  O-acetyl-L-serine + hydrogen sulfide = L-cysteine + acetate [RHEA:14829]
